Fatty Acid Biosynthesis (PW452693)

Organism: Bacteroides sp. 2_1_22
Category: Metabolic
Propagated by homology from PW000900

Summary:
The fatty acid biosynthesis starts from acetyl-CoA reacting either with a holo-[acp] through a 3-oxoacyl-[acp] synthase 3 resulting in an acetyl-[acp] or react with hydrogen carbonate through an ATP driven acetyl-CoA carboxylase resulting in a malonyl-CoA. Malonyl-CoA reacts with a holo-acp] through a malonyl-CoA-ACP transacylase resulting in a malonyl-[acp]. This compound can react with a KASI protein resulting in an acetyl-[acp]. A malonyl-[acp] can also react with an acetyl-[acp] through KASI and KASII or with acetyl-CoA through a beta-ketoacyl-ACP synthase to produce an acetoacetyl-[acp]. An acetoacetyl-[acp] is also known as a 3-oxoacyl-[acp]. A 3-oxoacyl-[acp] is reduced through a NDPH mediated 3-oxoacyl-[acp] reductase resulting in a (3R)-3-hydroxyacyl-[acp] (R3 hydroxydecanoyl-[acp]) which can either join the fatty acid metabolism, be dehydrated by an 3R-hydroxymyristoyl-[acp] dehydratase to produce a trans-2-enoyl-[acp] or be dehydrated by a hydroxydecanoyl-[acp] to produce a trans-delta2 decenoyl-[acp]. Trans-2-enoyl-[acp] is reduced by a NADH driven enoyl-[acp] reductase resulting in a 2,3,4-saturated fatty acyl-[acp]. This product then reacts with malonyl-[acp] through KASI and KASII resulting in a holo-acyl carrier protein and a 3- oxoacyl-[acp]. Trans-delta2 decenoyl-[acp] reacts with a 3-hydroxydecanoyl-[acp] dehydrase producing a cis-delta 3-decenoyl-ACP. This product then reacts with KASI to produce a 3-oxo-cis-delta5-dodecenoyl-[acp], which in turn is reduced by a NADPH driven 3-oxoacyl-[acp] resulting in a 3R-hydroxy cis delta5-dodecenoyl-acp. This product is dehydrated by a (3R)-hydroxymyristoyl-[acp] dehydratase resulting in a trans-delta 3- cis-delta 5-dodecenoyl-[acp] which in turn is reduced by a NADH driven enoyl-[acp] reductase resulting in a cis-delta5-dodecenoyl-acp which becomes a metabolite of fatty acid metabolism

Reactions among these elements:
1. 3-Oxoacyl-[acyl-carrier protein] + Hydrogen Ion + NADPH => NADP + (3R)-3-Hydroxyacyl-[acyl-carrier protein] ; enzyme: 3-oxoacyl-[acyl-carrier-protein] reductase
2. 3-Oxoacyl-[acyl-carrier protein] + NADPH + Hydrogen Ion => (3R)-3-Hydroxyacyl-[acyl-carrier protein]  + NADPH; enzyme: 3-oxoacyl-[acyl-carrier-protein] reductase
3. 3-oxo-cis-Δ5-dodecenoyl-[acp]  + Hydrogen Ion + NADPH => NADP + a (3R)-hydroxy cis Δ5-dodecenoyl-[acp]; enzyme: 3-oxoacyl-[acyl-carrier-protein] reductase

Compounds and other labels in the diagram:
(3R)-3-Hydroxyacyl-[acyl-carrier protein] ; 2,3,4-saturated fatty acyl-[acp] ; 3-oxo-cis-Δ5-dodecenoyl-[acp] ; 3-Oxoacyl-[acyl-carrier protein]; a (3R)-hydroxy cis Δ5-dodecenoyl-[acp]; acetoacetyl-[acp]; Acetyl-CoA; a holo-[acyl-carrier protein]; a malonyl-[acp]; an (R)-3-hydroxydecanoyl-[acp] ; an acetyl-[acp]; a trans-Δ2-decenoyl-[acp] ; cis-Δ3-decenoyl-ACP; cis-Δ5-dodecenoyl-[acp] ; Fatty acid; Malonyl-CoA; NADH; NAD  H+; NADP; NADPH; Protein; trans-2-enoyl-[acyl-carrier protein]; trans-Δ3-cis-Δ5-dodecenoyl-[acp]